Organism: Notothenia coriiceps. Proteins placed by automatic annotation (unreviewed entries).

Member: glycine hydroxymethyltransferase (EC 2.1.2.1). Genes: shmt2 (A0A6I9NF20), shmt1 (A0A6I9PGS1), LOC104966948 (A0A6I9Q4V2)
  (6R)-5,10-methylene-5,6,7,8-tetrahydrofolate + glycine + H2O = (6S)-5,6,7,8-tetrahydrofolate + L-serine [RHEA:15481]
Member: methylenetetrahydrofolate reductase (NADPH) (EC 1.5.1.53); methylenetetrahydrofolate reductase [NAD(P)H] (EC 1.5.1.20). Genes: mthfr (A0A6I9NTW3)
  (6S)-5-methyl-5,6,7,8-tetrahydrofolate + NADP(+) = (6R)-5,10-methylene-5,6,7,8-tetrahydrofolate + NADPH + H(+) [RHEA:19817]
Member: methenyltetrahydrofolate cyclohydrolase (EC 3.5.4.9); formate--tetrahydrofolate ligase (EC 6.3.4.3). Genes: mthfd1b (A0A6I9N4D0)
  (6R)-5,10-methenyltetrahydrofolate + H2O = (6R)-10-formyltetrahydrofolate + H(+) [RHEA:23700]
  (6S)-5,6,7,8-tetrahydrofolate + formate + ATP = (6R)-10-formyltetrahydrofolate + ADP + phosphate [RHEA:20221]
Other members. Genes: mthfd1l (A0A6I9PN73), LOC104966949 (A0A6I9Q128)

Pathway: tetrahydrofolate interconversion (one-carbon metabolism) in Notothenia coriiceps.
